Organism: Glycine max
Source: MapMan bin assignment (PLAZA 5.0)

Genes assigned to this bin (3):
- LOC100789092 (CRS2-associated factor 2, mitochondrial)
- LOC100789954 (CRS2-associated factor 1, mitochondrial)
- LOC100808888 (CRS2-associated factor 2, mitochondrial)

MapMan bin: RNA processing > organelle machinery > pre-mRNA splicing > mitochondrial RNA splicing > group-II intron splicing > splicing factor (mCSF)
Identifier: 16.11.4.2.1.8
Parent bin: RNA processing > organelle machinery > pre-mRNA splicing > mitochondrial RNA splicing > group-II intron splicing
